Protoheme biosynthesis in Sphingopyxis italica

Class: Porphyrin-containing compound metabolism. Proteins placed by automatic annotation (unreviewed entries).

Sub-pathway: protoheme from protoporphyrin-IX
Step 1 of 1: protoporphyrin ferrochelatase (EC 4.98.1.1); coproporphyrin ferrochelatase (EC 4.99.1.9). Genes: hemH (GGR90_003229, A0A7X5XWD2)
  heme b + 2 H(+) = protoporphyrin IX + Fe(2+) [RHEA:22584]
  Fe-coproporphyrin III + 2 H(+) = coproporphyrin III + Fe(2+) [RHEA:49572]
